Lipid metabolism > phytosterol biosynthesis > phytosterol esterification > acyl-CoA:cholesterol acyltransferase
Chlamydomonas reinhardtii, MapMan bin assignment (PLAZA 5.0)

Identifier: 5.5.4.2
Parent bin: Lipid metabolism > phytosterol biosynthesis > phytosterol esterification

Genes assigned to this bin (8):
CHLRE_07g349966v5, CHLRE_07g350050v5, CHLRE_02g098050v5, CHLRE_12g548651v5, CHLRE_06g308700v5, CHLRE_16g685300v5, CHLRE_07g349650v5, CHLRE_07g349900v5
